Other semaphorin interactions

Organism: Drosophila melanogaster
Source: Reactome R-DME-416700

Inferred computationally, by protein orthology, from the curated human pathway; names of forms and residue numbers follow that pathway's proteins.

Parent pathway: Semaphorin interactions

Evidence (PubMed): 16314868, 23050142

Steps (the source gives no order):

1. SEMA4D interacts with CD45
Inputs: Homologues of SEMA4D + PTPRC (Lar)
Outputs: SEMA4D:PTPRC
Takes place in: plasma membrane
Where:
  Homologues of SEMA4D = any of Sema2b(22-862), Sema1a(22-862), Sema2a(22-862), Sema1b(22-862)
  SEMA4D:PTPRC = complex of Homologues of SEMA4D, PTPRC (Lar)
Evidence (PubMed): 10648410, 8955171

2. SEMA3E binds to PLXND1
Inputs: PlexB(47-1925) [plasma membrane] + Homologues of SEMA3E [extracellular region]
Outputs: SEMA3A:PLXND1 [plasma membrane]
Where:
  Homologues of SEMA3E = any of Sema2b(26-775), Sema1a(26-775), Sema2a(26-775), Sema1b(26-775)
  SEMA3A:PLXND1 = complex of PlexB(47-1925), Homologues of SEMA3E
Evidence (PubMed): 15550623

3. SEMA7A binds to PLXNC1
Inputs: PlexB(35-1568) + Homologues of SEMA7A
Outputs: SEMA7A:PLXNC1
Takes place in: plasma membrane
Where:
  Homologues of SEMA7A = any of Sema2b(45-648), Sema1a(45-648), Sema2a(45-648), Sema1b(45-648)
  SEMA7A:PLXNC1 = complex of PlexB(35-1568), Homologues of SEMA7A
Evidence (PubMed): 10520995

4. SEMA5A binds to PLXNB3
Inputs: Sema5c(23-1074) + PlexB(45-1909)
Outputs: SEMA5A:PLXNB3
Takes place in: plasma membrane
Where:
  SEMA5A:PLXNB3 = complex of Sema5c(23-1074), PlexB(45-1909)
Evidence (PubMed): 15218527

5. SEMA4A binds to PLXND1
Inputs: PlexB(47-1925) + Homologues of SEMA4A
Outputs: SEMA4A:PLXND1
Takes place in: plasma membrane
Where:
  Homologues of SEMA4A = any of Sema2b(33-761), Sema1a(33-761), Sema2a(33-761), Sema1b(33-761)
  SEMA4A:PLXND1 = complex of PlexB(47-1925), Homologues of SEMA4A
Evidence (PubMed): 17318185, 18374575

Genes (7): Lar, PlexB, Sema1a, Sema1b, Sema2a, Sema2b, Sema5c